Organism: Danio rerio

Ligands in cell-cell communication lists:
cntn1a (Contactin-1a): listed by ConnectomeDB2025; inferred from the human pair; PMID 9049255
ptn: listed by ConnectomeDB2025; inferred from the human pair; PMID 9660874
tnca: listed by ConnectomeDB2025; inferred from the human pair; PMID 11313993

Receptor: ptprb